Organism: Ovis aries

Ligands in cell-cell communication lists:
FN1: listed by ConnectomeDB2025; inferred from the human pair; PMID 11956183
HSPG2: listed by ConnectomeDB2025; inferred from the human pair; PMID 11956183
NID2: listed by ConnectomeDB2025; inferred from the human pair; PMID 11956183

Receptor: COL13A1